Organism: Physcomitrium patens
Source: MapMan bin assignment (PLAZA 5.0)

Genes assigned to this bin (3):
- LOC112274255 (L-lactate dehydrogenase B)
- LOC112275383 (L-lactate dehydrogenase B)
- Pp3c18_10120

MapMan bin: Carbohydrate metabolism > fermentation > lactic acid fermentation > L-lactate dehydrogenase
Identifier: 3.11.2.1
Parent bin: Carbohydrate metabolism > fermentation > lactic acid fermentation
